Pathway: Virion - Hepatitis viruses - Fusarium falciforme
KEGG pathway ffc03272
Organism: Fusarium falciforme (Eukaryotes > Fungi > Ascomycetes > Sordariomycetes)
Derived from the reference map by orthology, which does not show that the pathway is active here.
Class: Genetic Information Processing > Information processing in viruses

Genes
* NCS54_00637400: Putative dipeptidyl-aminopeptidase
* NCS54_00012500: PH-response regulator protein PalA/prr-1 [K12200]
* NCS54_00250300: Hypothetical protein [K19476]
* NCS54_00444700: Hypothetical protein [K12197]
* NCS54_00710900: Hypothetical protein [K12194]
* NCS54_00796500: Hypothetical protein [K15053]
* NCS54_00640800: Hypothetical protein [K12196]
* NCS54_00852500: Hypothetical protein [K12183]
